A KEGG organism pathway
Organism: Arvicanthis niloticus (African grass rat) (Eukaryotes > Animals > Mammals > Rodents)
Genes are placed on KEGG's reference pathway by orthology. The organism may not use every step.

[Reaction sequence 1]
1. 3-Phospho-D-glycerate <=> 3-Phosphonooxypyruvate. 3-Phospho-D-glycerate + NAD+ <=> 3-Phosphonooxypyruvate + NADH + H+ (R01513, EC 1.1.1.95). Catalysed by D-3-phosphoglycerate dehydrogenase / 2-oxoglutarate reductase: Phgdh (117707063).
2. 3-Phosphonooxypyruvate <=> O-Phospho-L-serine. O-Phospho-L-serine + 2-Oxoglutarate <=> 3-Phosphonooxypyruvate + L-Glutamate (R04173, EC 2.6.1.52). Catalysed by phosphoserine aminotransferase: 117703679, Psat1 (117721371).
3. O-Phospho-L-serine => L-Serine. O-Phospho-L-serine + H2O <=> L-Serine + Orthophosphate (R00582, EC 3.1.3.3). Catalysed by phosphoserine phosphatase: Psph (117697759).

[Reaction sequence 2]
1. Choline => Betaine aldehyde. Choline + Acceptor <=> Betaine aldehyde + Reduced acceptor (R01025, EC 1.1.99.1). Catalysed by choline dehydrogenase: Chdh (117705042).
2. Betaine aldehyde => Betaine. Betaine aldehyde + NAD+ + H2O <=> Betaine + NADH + 2 H+ (R02565, EC 1.2.1.8). Catalysed by aldehyde dehydrogenase family 7 member A1: Aldh7a1 (117719754). Alternatively: Betaine aldehyde + NADP+ + H2O <=> Betaine + NADPH + 2 H+ (R02566, EC 1.2.1.8). Catalysed by aldehyde dehydrogenase family 7 member A1: Aldh7a1.

[Reaction sequence 3]
1. Glycine + Lipoylprotein <=> [Protein]-S8-aminomethyldihydrolipoyllysine + CO2 (R03425, EC 1.4.4.2). Catalysed by glycine cleavage system P protein (glycine dehydrogenase): Gldc (117719482).
2. [Protein]-S8-aminomethyldihydrolipoyllysine + Tetrahydrofolate <=> Dihydrolipoylprotein + 5,10-Methylenetetrahydrofolate + Ammonia (R04125, EC 2.1.2.10). Catalysed by glycine cleavage system T protein (aminomethyltransferase): Amt (117693462).
3. Dihydrolipoylprotein => Lipoylprotein. Dihydrolipoylprotein + NAD+ <=> Lipoylprotein + NADH + H+ (R03815, EC 1.8.1.4). Catalysed by dihydrolipoyl dehydrogenase: Dld (117716972).
4. From the substrate of step 2: Glycine + Tetrahydrofolate => Ammonia + 5,10-Methylenetetrahydrofolate. Glycine + Tetrahydrofolate + NAD+ <=> 5,10-Methylenetetrahydrofolate + Ammonia + CO2 + NADH + H+ (R01221, EC 1.4.1.27). Catalysed by glycine cleavage system P protein (glycine dehydrogenase): Gldc; dihydrolipoyl dehydrogenase: Dld; glycine cleavage system T protein (aminomethyltransferase): Amt; glycine cleavage system H protein: Gcsh (117722867).

[Reaction sequence 4]
1. Betaine => N,N-Dimethylglycine. Betaine + L-Homocysteine <=> N,N-Dimethylglycine + L-Methionine (R02821, EC 2.1.1.5). Catalysed by betaine-homocysteine S-methyltransferase: 117717310, Bhmt (117700497).
2. N,N-Dimethylglycine => Sarcosine. N,N-Dimethylglycine + Tetrahydrofolate + Electron-transferring flavoprotein <=> Sarcosine + 5,10-Methylenetetrahydrofolate + Reduced electron-transferring flavoprotein (R01565, EC 1.5.8.4). Catalysed by dimethylglycine dehydrogenase: Dmgdh (117700509).
3. Sarcosine => Glycine. Sarcosine + Tetrahydrofolate + Electron-transferring flavoprotein <=> Glycine + 5,10-Methylenetetrahydrofolate + Reduced electron-transferring flavoprotein (R00611, EC 1.5.8.3). Catalysed by sarcosine dehydrogenase: Sardh (117704184).

[Reaction sequence 5]
1. L-Serine + L-Homocysteine => L-Cystathionine. L-Serine + L-Homocysteine <=> L-Cystathionine + H2O (R01290, EC 4.2.1.22). Catalysed by cystathionine beta-synthase: Cbs (117724422).
2. L-Cystathionine <=> L-Cysteine. L-Cystathionine + H2O <=> L-Cysteine + Ammonia + 2-Oxobutanoate (R01001, EC 4.4.1.1). Catalysed by cystathionine gamma-lyase: Cth (117707093).

[Reaction sequence 6]
1. L-Arginine => Guanidinoacetate. L-Arginine + Glycine <=> L-Ornithine + Guanidinoacetate (R00565, EC 2.1.4.1). Catalysed by glycine amidinotransferase: Gatm (117703474).
2. Guanidinoacetate => Creatine. S-Adenosyl-L-methionine + Guanidinoacetate <=> S-Adenosyl-L-homocysteine + Creatine (R01883, EC 2.1.1.2). Catalysed by guanidinoacetate N-methyltransferase: Gamt (117696447).
3. Creatine => Phosphocreatine. ATP + Creatine <=> ADP + Phosphocreatine (R01881, EC 2.7.3.2). Catalysed by creatine kinase: Ckb (117697265), 117702698, Ckb (143436742), Ckmt2 (143440382); creatine kinase M-type: Ckm (117699263).
4. Phosphocreatine => Creatinine. Phosphocreatine <=> Creatinine + Orthophosphate (R07420). Non-enzymatic.

[Further reactions]
  Sarcosine => Glycine. Sarcosine + H2O + Oxygen <=> Glycine + Formaldehyde + Hydrogen peroxide (R00610, EC 1.5.3.1). Catalysed by sarcosine oxidase / L-pipecolate oxidase: Pipox (117710853).
  Glycine <=> L-Serine. 5,10-Methylenetetrahydrofolate + Glycine + H2O <=> Tetrahydrofolate + L-Serine (R00945, EC 2.1.2.1). Catalysed by glycine hydroxymethyltransferase: Shmt1 (117710463), Shmt2 (117696357).
  L-Serine => Pyruvate. L-Serine <=> Pyruvate + Ammonia (R00220, EC 4.3.1.17, 4.3.1.19). Catalysed by L-serine/L-threonine ammonia-lyase: Sds (117697915), Sdsl (117698162).
  L-Threonine <=> Glycine. L-Threonine <=> Glycine + Acetaldehyde (R00751, EC 4.1.2.48). Catalysed by threonine aldolase: 117710992.
  Glycine => Glyoxylate. Glycine + H2O + Oxygen <=> Glyoxylate + Ammonia + Hydrogen peroxide (R00366, EC 1.4.3.3). Catalysed by D-amino-acid oxidase: Dao (117698011).
  Glycine <=> Sarcosine. S-Adenosyl-L-methionine + Glycine <=> S-Adenosyl-L-homocysteine + Sarcosine (R00367, EC 2.1.1.20). Catalysed by glycine N-methyltransferase: Gnmt (117722363).
  Glycine <=> L-2-Amino-3-oxobutanoic acid. Acetyl-CoA + Glycine <=> CoA + L-2-Amino-3-oxobutanoic acid (R00371, EC 2.3.1.29). Catalysed by glycine C-acetyltransferase: Gcat (117719388).
  Aminoacetone => Methylglyoxal. Aminoacetone + H2O + Oxygen <=> Methylglyoxal + Ammonia + Hydrogen peroxide (R02529, EC 1.4.3.21, 1.4.3.4). Catalysed by monoamine oxidase: Maoa (117694748), Maob (117695517); primary-amine oxidase: Aoc3 (117711448), Aoc2 (117712062).
  Glycine <=> Glyoxylate. Glycine + 2-Oxoglutarate <=> Glyoxylate + L-Glutamate (R00372, EC 2.6.1.44). Catalysed by alanine-glyoxylate transaminase / (R)-3-amino-2-methylpropionate-pyruvate transaminase: Agxt2 (117723954); alanine-glyoxylate transaminase / serine-glyoxylate transaminase / serine-pyruvate transaminase: Agxt (117722471).
  Glycine => 5-Aminolevulinate. Succinyl-CoA + Glycine <=> 5-Aminolevulinate + CoA + CO2 (R00830, EC 2.3.1.37). Catalysed by 5-aminolevulinate synthase: Alas1 (117693526), Alas2 (117694758).
  Glycine <=> L-Allothreonine. L-Allothreonine <=> Glycine + Acetaldehyde (R06171, EC 4.1.2.48). Catalysed by threonine aldolase: 117710992.
  L-Threonine => 2-Oxobutanoate. L-Threonine <=> 2-Oxobutanoate + Ammonia (R00996, EC 4.3.1.19). Catalysed by L-serine/L-threonine ammonia-lyase: Sds, Sdsl.
  L-Threonine => L-2-Amino-3-oxobutanoic acid. L-Threonine + NAD+ <=> L-2-Amino-3-oxobutanoic acid + NADH + H+ (R01465, EC 1.1.1.103). Catalysed by threonine 3-dehydrogenase: 117705530.
  L-Serine <=> Hydroxypyruvate. L-Serine + Pyruvate <=> Hydroxypyruvate + L-Alanine (R00585, EC 2.6.1.51). Catalysed by alanine-glyoxylate transaminase / serine-glyoxylate transaminase / serine-pyruvate transaminase: Agxt.
  L-Serine <=> Glycine. L-Serine + Glyoxylate <=> Hydroxypyruvate + Glycine (R00588, EC 2.6.1.45). Catalysed by alanine-glyoxylate transaminase / serine-glyoxylate transaminase / serine-pyruvate transaminase: Agxt.
  L-Serine <=> D-Serine (R00589, EC 5.1.1.18). Catalysed by serine racemase: Srr (117709850).
  L-Serine => L-Cysteine. L-Serine + Hydrogen sulfide <=> L-Cysteine + H2O (R00891, EC 4.2.1.22). Catalysed by cystathionine beta-synthase: Cbs.
  D-Glycerate <=> Hydroxypyruvate. D-Glycerate + NAD+ <=> Hydroxypyruvate + NADH + H+ (R01388, EC 1.1.1.81). Catalysed by glyoxylate/hydroxypyruvate reductase: Grhpr (117708229).
  D-Glycerate <=> Hydroxypyruvate. D-Glycerate + NADP+ <=> Hydroxypyruvate + NADPH + H+ (R01392, EC 1.1.1.79, 1.1.1.81). Catalysed by glyoxylate/hydroxypyruvate reductase: Grhpr.
  D-Glycerate => 2-Phospho-D-glycerate. D-Glycerate + ATP <=> 2-Phospho-D-glycerate + ADP (R08572, EC 2.7.1.165). Catalysed by glycerate 2-kinase: Glyctk (117693853).
  2-Phospho-D-glycerate <=> 3-Phospho-D-glycerate (R01518, EC 5.4.2.11). Catalysed by 2,3-bisphosphoglycerate-dependent phosphoglycerate mutase: Pgam1 (117715373), Pgam2 (117712501); bisphosphoglycerate/phosphoglycerate mutase: Bpgm (117720855).

[Compounds on the reference map, across all species]
CO2; Ammonia; Pyruvate; Glycine; Glyoxylate; L-Aspartate; L-Serine; L-Tryptophan; L-Cysteine; Tetrahydrofolate; 2-Oxobutanoate; Choline; 5,10-Methylenetetrahydrofolate; Hydroxypyruvate; L-Threonine; 3-Phospho-D-glycerate; Sarcosine; D-Glycerate; L-Homoserine; Creatine; 5-Aminolevulinate; L-Aspartate 4-semialdehyde; Methylglyoxal; Betaine aldehyde; Guanidinoacetate; 2-Phospho-D-glycerate; Betaine; D-Serine; 1,3-Diaminopropane; O-Phospho-L-serine; N,N-Dimethylglycine; O-Phospho-L-homoserine; [Protein]-S8-aminomethyldihydrolipoyllysine; Aminoacetone; Lipoylprotein; L-Cystathionine; Phosphatidylserine; Dihydrolipoylprotein; 4-Phospho-L-aspartate; (R)-1-Aminopropan-2-ol; 3-Phosphonooxypyruvate; L-2,4-Diaminobutanoate; L-2-Amino-3-oxobutanoic acid; L-Allothreonine; Ectoine; N(gamma)-Acetyldiaminobutyrate; 5-Hydroxyectoine; N(alpha)-Acetyl-L-2,4-diaminobutyrate

This pathway is Glycine, serine and threonine metabolism - Arvicanthis niloticus (African grass rat).
KEGG pathway anu00260
Class: Metabolism > Amino acid metabolism

Serine is derived from 3-phospho-D-glycerate, an intermediate of glycolysis, and glycine is derived from serine. Threonine is an essential amino acid, which animals cannot synthesize. In bacteria and plants, threonine is derived from aspartate.

[Modules complete in this genome]
  Serine biosynthesis, glycerate-3P => serine (M00020)
  Cysteine biosynthesis, homocysteine + serine => cysteine (M00338)
  Creatine pathway (M00047)
  Betaine biosynthesis, choline => betaine (M00555)
  Glycine cleavage system (M00621)
  Betaine metabolism, animals, betaine => glycine (M00974)

[Related pathways]
  Glycolysis / Gluconeogenesis; Citrate cycle (TCA cycle); Purine metabolism; Alanine, aspartate and glutamate metabolism; Cysteine and methionine metabolism; Valine, leucine and isoleucine biosynthesis; Arginine and proline metabolism; D-Amino acid metabolism; Glycerophospholipid metabolism; Sphingolipid metabolism; Pyruvate metabolism; Glyoxylate and dicarboxylate metabolism; Propanoate metabolism; Porphyrin metabolism; Sulfur metabolism
